Organism: Solanum lycopersicum
Source: MapMan bin assignment (PLAZA 5.0)

Ligase forming carbon-sulfur bond (6):
- LOC101246288 (long chain acyl-CoA synthetase 4-like)
- LOC101257097 (long chain acyl-CoA synthetase 4)
- LOC101259176 (long chain acyl-CoA synthetase 4-like)
- LOC101259379 (probable CoA ligase CCL6)
- LOC101262955 (long chain acyl-CoA synthetase 1)
- Solyc09g075790.3

Ligase forming carbon-nitrogen bond (1):
Solyc12g041870.3

MapMan bin: Enzyme classification > EC_6 ligases
Identifier: 50.6
Parent bin: Enzyme classification
Child terms with annotated genes: Enzyme classification > EC_6 ligases > EC_6.2 ligase forming carbon-sulfur bond (6); Enzyme classification > EC_6 ligases > EC_6.3 ligase forming carbon-nitrogen bond (1)
